Glutathione metabolism in Salegentibacter echinorum

Class: Sulfur metabolism. Proteins placed by automatic annotation (unreviewed entries).

Member: glutathione gamma-glutamate hydrolase (EC 3.4.19.13); gamma-glutamyltransferase (EC 2.3.2.2). Genes: SAMN05444483_11510 (A0A1M5KIN3)
  glutathione + H2O = L-cysteinylglycine + L-glutamate [RHEA:28807]
  an N-terminal (5-L-glutamyl)-[peptide] + an alpha-amino acid = 5-L-glutamyl amino acid + an N-terminal L-alpha-aminoacyl-[peptide] [RHEA:23904]
  an S-substituted glutathione + H2O = an S-substituted L-cysteinylglycine + L-glutamate [RHEA:59468]
Member: glutathione gamma-glutamate hydrolase (EC 3.4.19.13); gamma-glutamyltransferase (EC 2.3.2.2). Genes: SAMN05444483_103248 (A0A1M5FLK5)
  glutathione + H2O = L-cysteinylglycine + L-glutamate [RHEA:28807]
  an S-substituted glutathione + H2O = an S-substituted L-cysteinylglycine + L-glutamate [RHEA:59468]
  an N-terminal (5-L-glutamyl)-[peptide] + an alpha-amino acid = 5-L-glutamyl amino acid + an N-terminal L-alpha-aminoacyl-[peptide] [RHEA:23904]
